Tryptophan metabolism in Schizosaccharomyces pombe
Subsystem of ecModel_batch (Yeast-Species-GEMs, ec_Schizosaccharomyces_pombe_GEM), a genome-scale metabolic model of Schizosaccharomyces pombe. It holds 30 reactions and 13 genes.

reaction | equation | compartment | EC | gene rule | PMID
aldehyde dehydrogenase (acetaldehyde, NADP) | acetaldehyde + H2O + NADP(+) → acetate + 2 H+ + NADPH | cytoplasm | 1.2.1.4 | ALD6 | -
aldehyde dehydrogenase (acetylaldehyde, NAD) | acetaldehyde + H2O + NAD → acetate + 2 H+ + NADH | mitochondrion | 1.2.1.5 | ALD4 | -
aldehyde dehydrogenase (indole-3-acetaldehyde, NAD) | H2O + indol-3-ylacetaldehyde + NAD → 2 H+ + indole-3-acetate + NADH | mitochondrion | 1.2.1.5 | ALD4 | -
aldehyde dehydrogenase (indole-3-acetaldehyde, NADP) | H2O + indol-3-ylacetaldehyde + NADP(+) → 2 H+ + indole-3-acetate + NADPH | cytoplasm | 1.2.1.4 | ALD6 | -
Aminobutyraldehyde dehydrogenase | 4-aminobutanal + H2O + NAD → gamma-aminobutyrate + 2 H+ + NADH | mitochondrion | 1.2.1.5 | ALD4 | -
aldehyde dehydrogenase (acetylaldehyde, NADP) (No1) | acetaldehyde [mitochondrion] + H2O [mitochondrion] + NADP(+) [mitochondrion] + 7.7375e-06 prot_O14293 [cytoplasm] → acetate [mitochondrion] + 2 H+ [mitochondrion] + NADPH [mitochondrion] | several | - | ALD5 | -
aldehyde dehydrogenase (indole-3-acetaldehyde, NADP) (No1) | H2O [mitochondrion] + indol-3-ylacetaldehyde [mitochondrion] + NADP(+) [mitochondrion] + 2.2731e-06 prot_O14293 [cytoplasm] → 2 H+ [mitochondrion] + indole-3-acetate [mitochondrion] + NADPH [mitochondrion] | several | - | ALD5 | -
catalase (No1) | 2 hydrogen peroxide [peroxisome] + 2.2222e-09 prot_P55306 [cytoplasm] → 2 H2O [peroxisome] + oxygen [peroxisome] | several | - | CTA1 | -
2-aminoadipate transaminase (arm) | 2-oxoadipic acid + L-glutamate → pmet_r_0018 | cytoplasm | - | ARO8 or BNA3 | -
2-aminoadipate transaminase (No1) | pmet_r_0018 + 1.0823e-05 prot_O14192 → 2-oxoglutarate + L-2-aminoadipate | cytoplasm | - | ARO8 | -
phenylalanine transaminase (No1) | 2-oxoglutarate + L-phenylalanine + 1.0823e-05 prot_O14192 → keto-phenylpyruvate + L-glutamate | cytoplasm | - | ARO8 | -
phenylalanine transaminase (reversible) (No1) | keto-phenylpyruvate + L-glutamate + 1.0823e-05 prot_O14192 → 2-oxoglutarate + L-phenylalanine | cytoplasm | - | ARO8 | -
tryptophan transaminase (No1) | 2-oxoglutarate + L-tryptophan + 1.0823e-05 prot_O14192 → indole-3-pyruvate + L-glutamate | cytoplasm | - | ARO8 | -
tyrosine transaminase (No1) | 3-(4-hydroxyphenyl)pyruvate + L-glutamate + 1.0823e-05 prot_O14192 → 2-oxoglutarate + L-tyrosine | cytoplasm | - | ARO8 | -
2-aminoadipate transaminase (reversible) (arm) | 2-oxoglutarate + L-2-aminoadipate → pmet_r_0018_REV | cytoplasm | - | ARO8 or BNA3 | -
2-aminoadipate transaminase (reversible) (No1) | 1.0823e-05 prot_O14192 + pmet_r_0018_REV → 2-oxoadipic acid + L-glutamate | cytoplasm | - | ARO8 | -
2-aminoadipate transaminase (reversible) (No2) | 4.5612e-05 prot_O14209 + pmet_r_0018_REV → 2-oxoadipic acid + L-glutamate | cytoplasm | - | BNA3 | -
tyrosine transaminase (reversible) (No1) | 2-oxoglutarate + L-tyrosine + 1.0823e-05 prot_O14192 → 3-(4-hydroxyphenyl)pyruvate + L-glutamate | cytoplasm | - | ARO8 | -
2-aminoadipate transaminase (No2) | pmet_r_0018 + 1.917e-06 prot_O14209 → 2-oxoglutarate + L-2-aminoadipate | cytoplasm | - | BNA3 | -
acetyl-CoA C-acetyltransferase (No1) | 2 acetyl-CoA + 3.0864e-07 prot_Q9UQW6 → acetoacetyl-CoA + CoA | cytoplasm | - | ERG10 | -
acetyl-CoA C-acetyltransferase (reversible) (No1) | acetoacetyl-CoA + CoA + 2.7778e-07 prot_Q9UQW6 → 2 acetyl-CoA | cytoplasm | - | ERG10 | -
acetyl-CoA C-acetyltransferase (No1) | 2 acetyl-CoA [mitochondrion] + 3.0864e-07 prot_Q9UQW6 [cytoplasm] → acetoacetyl-CoA [mitochondrion] + CoA [mitochondrion] | several | - | ERG10 | -
acetyl-CoA C-acetyltransferase (reversible) (No1) | acetoacetyl-CoA [mitochondrion] + CoA [mitochondrion] + 2.7778e-07 prot_Q9UQW6 [cytoplasm] → 2 acetyl-CoA [mitochondrion] | several | - | ERG10 | -
glycine-cleavage complex (lipoamide) (arm) | dihydrolipoamide + NAD → pmet_r_0505 | mitochondrion | - | (GCV3 and GCV1 and LPD1 and GCV2) or (KGD2 and LPD1 and KGD1) | -
glycine-cleavage complex (lipoamide) (No1) | 3.0899e-07 prot_O00087 [cytoplasm] + 3.0899e-07 prot_O14110 [cytoplasm] + 3.0899e-07 prot_Q09785 [cytoplasm] + 3.0899e-07 prot_Q9HDV9 [cytoplasm] + pmet_r_0505 [mitochondrion] → H+ [mitochondrion] + lipoamide [mitochondrion] + NADH [mitochondrion] | several | - | GCV3 and GCV1 and LPD1 and GCV2 | -
oxoglutarate dehydrogenase (lipoamide) (No1) | 2-oxoglutarate [mitochondrion] + H+ [mitochondrion] + lipoamide [mitochondrion] + 4.2801e-07 prot_O00087 [cytoplasm] + 4.2801e-07 prot_O74378 [cytoplasm] + 4.2801e-07 prot_O94681 [cytoplasm] → CO2 [mitochondrion] + S(8)-succinyldihydrolipoamide [mitochondrion] | several | - | KGD2 and LPD1 and KGD1 | -
oxoglutarate dehydrogenase (dihydrolipoamide S-succinyltransferase) (No1) | CoA [mitochondrion] + S(8)-succinyldihydrolipoamide [mitochondrion] + 3.0899e-07 prot_O00087 [cytoplasm] + 3.0899e-07 prot_O74378 [cytoplasm] + 3.0899e-07 prot_O94681 [cytoplasm] → dihydrolipoamide [mitochondrion] + succinyl-CoA [mitochondrion] | several | - | KGD2 and LPD1 and KGD1 | -
glycine-cleavage complex (lipoamide) (No2) | 3.0899e-07 prot_O00087 [cytoplasm] + pmet_r_0505 [mitochondrion] + 3.0899e-07 prot_O74378 [cytoplasm] + 3.0899e-07 prot_O94681 [cytoplasm] → H+ [mitochondrion] + lipoamide [mitochondrion] + NADH [mitochondrion] | several | - | KGD2 and LPD1 and KGD1 | -
kynurenine aminotransferase (No1) | L-kynurenine + pyruvate + 3.215e-05 prot_O14209 → L-alanine + kynurenic acid | cytoplasm | - | BNA3 | -
kynurenine aminotransferase (reversible) (No1) | L-alanine + kynurenic acid + 1.9757e-06 prot_O14209 → L-kynurenine + pyruvate | cytoplasm | - | BNA3 | -

Genes: ALD6, ALD4, ARO8, BNA3, ERG10, ALD5, CTA1, GCV3, GCV1, LPD1, GCV2, KGD2, KGD1